Organism: Mus musculus
Category: Metabolite Pathway / Metabolic
Propagated by homology from SMP0000456

Description:
The biosynthesis of fatty acids primarily occurs in liver and lactating mammary glands. The entire synthesis process which produces palmitic acid occurs on a multifunctional dimeric protein Fatty Acid Synthase (FA) in the cytosol. The production of palmitic acid can be summarized as the successive addition of two carbons to an initial acetyl moiety primer. After 7 cycles palimitic acid is released. The synthesis starts with the sequential transfer of a primer substrate, acetyl-CoA, to the nucleophilic serine residue of the acyltransferase domain of FA. The acetyl moiety is then transferred to the Acyl Carrier Protein (ACP) domain of FA, then finally to the active site of the beta-ketoacyl synthase domain. A chain extender substrate, molonyl-CoA, is transferred to the nucleophilic serine residue of the acyltransferase domain and subsequently to the ACP domain. The acetyl moiety is extend by a condensation reaction, catalysed by the beta-ketoacyl synthase domain, that produces a new Carbon-Carbon bound, this reaction is coupled to a decarboxylation resulting in the production of carbon dioxide. Subsequently beta-ketoacyl condensation product is reduced to a saturated acyl moiety through the step wise action on the beta-ketoacyl reductase, beta-hydroxyacyl dehydrase and enoyl reductase domains respectively. This saturated acyl moiety is then transfer back to the active site of the beta-ketoacyl synthase domain, another molonyl-CoA is loaded and the process repeats. The addition of molonyl moieties occurs 7 times after which the final product is released by that action of thioesterase domain. The final product is 16 carbon long palmitic acid.

Steps:
1. Acetyl-CoA => Malonyl-CoA; in Cytosol
2. Malonyl-CoA => Coenzyme A + Malonic acid; in Cytosol
3. Acetyl-CoA => Acetic acid + Coenzyme A; in Cytosol
4. Acetic acid + Malonic acid => Acetoacetic acid; in Cytosol
5. Acetoacetic acid => 3-Hydroxybutyric acid; in Cytosol
6. 3-Hydroxybutyric acid => But-2-enoic acid; in Cytosol
7. But-2-enoic acid => Butyric acid; in Cytosol
8. Butyric acid + Malonic acid => 3-Oxohexanoic acid; in Cytosol
9. 3-Oxohexanoic acid => (R)-3-Hydroxyhexanoic acid; in Cytosol
10. (R)-3-Hydroxyhexanoic acid => trans-Hex-2-enoic acid; in Cytosol
11. trans-Hex-2-enoic acid => Caproic acid; in Cytosol
12. Malonic acid + Caproic acid => 3-Oxooctanoic acid; in Cytosol
13. 3-Oxooctanoic acid => (R)-3-Hydroxyoctanoic acid; in Cytosol
14. (R)-3-Hydroxyoctanoic acid => trans-2-Octenoic acid; in Cytosol
15. trans-2-Octenoic acid => Caprylic acid; in Cytosol
16. Malonic acid + Caprylic acid => 3-Oxodecanoic acid; in Cytosol
17. 3-Oxodecanoic acid => (R)-3-Hydroxydecanoic acid; in Cytosol
18. (R)-3-Hydroxydecanoic acid => trans-Dec-2-enoic acid; in Cytosol
19. trans-Dec-2-enoic acid => Capric acid; in Cytosol
20. Malonic acid + Capric acid => 3-Oxododecanoic acid; in Cytosol
21. 3-Oxododecanoic acid => (R)-3-Hydroxydodecanoic acid; in Cytosol
22. (R)-3-Hydroxydodecanoic acid => trans-Dodec-2-enoic acid; in Cytosol
23. trans-Dodec-2-enoic acid => Dodecanoic acid; in Cytosol
24. Malonic acid + Dodecanoic acid => 3-Oxotetradecanoic acid; in Cytosol
25. 3-Oxotetradecanoic acid => (R)-3-Hydroxy-tetradecanoic acid; in Cytosol
26. (R)-3-Hydroxy-tetradecanoic acid => trans-Tetra-dec-2-enoic acid; in Cytosol
27. trans-Tetra-dec-2-enoic acid => Myristic acid; in Cytosol
28. Malonic acid + Myristic acid => 3-Oxohexadecanoic acid; in Cytosol
29. 3-Oxohexadecanoic acid => (R)-3-Hydroxy-hexadecanoic acid; in Cytosol
30. (R)-3-Hydroxy-hexadecanoic acid => Trans-Hexa-dec-2-enoic acid; in Cytosol
31. Trans-Hexa-dec-2-enoic acid => Palmitic acid; in Cytosol

Linked pathways:
Fatty Acid Metabolism (SMP0000051) via Palmitic acid; Citric Acid Cycle (SMP0000057) via Acetyl-CoA

Metabolites:
(R)-3-Hydroxy-hexadecanoic acid; (R)-3-Hydroxy-tetradecanoic acid; (R)-3-Hydroxydecanoic acid; (R)-3-Hydroxydodecanoic acid; (R)-3-Hydroxyhexanoic acid; (R)-3-Hydroxyoctanoic acid; 3-Hydroxybutyric acid; 3-Oxodecanoic acid; 3-Oxododecanoic acid; 3-Oxohexadecanoic acid; 3-Oxohexanoic acid; 3-Oxooctanoic acid; 3-Oxotetradecanoic acid; Acetic acid; Acetoacetic acid; Acetyl-CoA; But-2-enoic acid; Butyric acid; Capric acid; Caproic acid; Caprylic acid; Coenzyme A; Dodecanoic acid; Malonic acid; Malonyl-CoA; Myristic acid; Palmitic acid; Trans-Hexa-dec-2-enoic acid; trans-2-Octenoic acid; trans-Dec-2-enoic acid; trans-Dodec-2-enoic acid; trans-Hex-2-enoic acid; trans-Tetra-dec-2-enoic acid

References:
PMID 12689621, PMID 19468303, PMID 15607423, PMID 12668174, PMID 11029661, PMID 15489334

Pathway: Fatty Acid Biosynthesis (SMP0063613, PW064589)